Glycerol degradation via glycerol kinase pathway in Aeromicrobium terrae

Class: Polyol metabolism. Proteins placed by automatic annotation (unreviewed entries).

Sub-pathway: sn-glycerol 3-phosphate from glycerol
Step 1 of 1: glycerol kinase (EC 2.7.1.30). Genes: glpK (FHP06_04330, A0A5C8NL27)
  glycerol + ATP = sn-glycerol 3-phosphate + ADP + H(+) [RHEA:21644]
